Vitamins and Cofactor Biosynthesis in Planktothrix tepida PCC 9214
Subsystem of EMBL GEMs Planktothrix tepida PCC 9214, a genome-scale metabolic model of Planktothrix tepida PCC 9214. It holds 4 reactions and 3 genes.
The model file names no subsystems; reactions are grouped by the subsystem or pathway that their identifiers have in BiGG, VMH, KEGG or MetaCyc, so a group may be only a fragment of its pathway.

reaction | equation | compartment | EC | gene rule | PMID
CPPPGOAN2: Oxygen Independent coproporphyrinogen-III oxidase | 2 S-Adenosyl-L-methionine + Coproporphyrinogen III + 2 NADPH + 2 Ferredoxin (oxidized form 4:2) -> 2 CO2 + 2 5'-Deoxyadenosine + 2 H+ + 2 L-Methionine + 2 NADP+ + Protoporphyrinogen IX + 2 Ferredoxin (reduced form 4:2) | cytosol | - | WP_072719274.1 | -
HMPK2: Hydroxymethylpyrimidine kinase (CTP) | 4-Amino-5-hydroxymethyl-2-methylpyrimidine + CTP -> 4-Amino-2-methyl-5-phosphomethylpyrimidine + CDP + H+ | cytosol | - | - | -
MTHFR: 5,10-methylenetetrahydrofolate reductase (FADH2) | FADH2 + H+ + 5,10-Methylenetetrahydrofolate -> 5-Methyltetrahydrofolate + FAD | cytosol | 1.7.99.5 | WP_072719894.1 | -
PPNCL: Phosphopantothenate-cysteine ligase | D-4'-Phosphopantothenate + CTP + L-Cysteine -> N-((R)-4-Phosphopantothenoyl)-L-cysteine + CDP + H+ + Phosphate | cytosol | 6.3.2.5 | WP_072717623.1 | -

Genes: WP_072719274.1, WP_072719894.1, WP_072717623.1